FAD biosynthesis in Halopseudomonas xinjiangensis

Class: Cofactor biosynthesis. Proteins placed by automatic annotation (unreviewed entries).

Sub-pathway: FAD from FMN
Step 1 of 1: FAD synthase (EC 2.7.7.2); riboflavin kinase (EC 2.7.1.26). Genes: SAMN05216421_0286 (A0A1H1LTT9)
  FMN + ATP + H(+) = FAD + diphosphate [RHEA:17237]
  riboflavin + ATP = FMN + ADP + H(+) [RHEA:14357]
